Organism: Spirodela polyrhiza
Source: MapMan bin assignment (MapMan store resource 545)

Genes assigned to this bin (1):
- spipo1g0029900

MapMan bin: RNA biosynthesis > organelle machinery > RNA polymerase activities > plastid-encoded RNA polymerase (PEP) complex > essential co-factor components > component PAP11/MURE
Identifier: 15.6.1.2.2.11
Parent bin: RNA biosynthesis > organelle machinery > RNA polymerase activities > plastid-encoded RNA polymerase (PEP) complex > essential co-factor components
